Organism: Rattus norvegicus (translated from human by orthology)

Regulation collected from pathway and interaction resources:
1. [this gene product] ([this gene product]) inhibits [this gene product] [HINT, Lit-BM-17, SIGNOR; PMID 17314412, 21333377, 22829933, 31744379]

Target: Trim13
Identifier: Q5M7V1
Protein name: E3 ubiquitin-protein ligase TRIM13